L-tryptophan biosynthesis in Tritonibacter aquimaris

Class: Amino-acid biosynthesis. Proteins placed by automatic annotation (unreviewed entries).

Sub-pathway: L-tryptophan from chorismate
Step 1 of 5: anthranilate synthase (EC 4.1.3.27). Genes: trpE (GG681_02750, A0A844AK37)
  chorismate + L-glutamine = anthranilate + pyruvate + L-glutamate + H(+) [RHEA:21732]
Step 2 of 5: anthranilate phosphoribosyltransferase (EC 2.4.2.18). Genes: trpD (GG681_02785, A0A844AUE2)
  N-(5-phospho-beta-D-ribosyl)anthranilate + diphosphate = 5-phospho-alpha-D-ribose 1-diphosphate + anthranilate [RHEA:11768]
Step 3 of 5: phosphoribosylanthranilate isomerase (EC 5.3.1.24). Genes: trpF (GG681_13655, A0A844AV13)
  N-(5-phospho-beta-D-ribosyl)anthranilate = 1-(2-carboxyphenylamino)-1-deoxy-D-ribulose 5-phosphate [RHEA:21540]
Step 4 of 5: indole-3-glycerol-phosphate synthase (EC 4.1.1.48). Genes: trpC (GG681_02795, A0A844AT39)
  1-(2-carboxyphenylamino)-1-deoxy-D-ribulose 5-phosphate + H(+) = (1S,2R)-1-C-(indol-3-yl)glycerol 3-phosphate + CO2 + H2O [RHEA:23476]
Step 5 of 5: tryptophan synthase (EC 4.2.1.20). Genes: trpB (GG681_13665, A0A844AN66), trpB (GG681_01660, A0A844ATS4), trpA (GG681_13430, A0A844B055)
  (1S,2R)-1-C-(indol-3-yl)glycerol 3-phosphate + L-serine = D-glyceraldehyde 3-phosphate + L-tryptophan + H2O [RHEA:10532]
